superpathway of pyrimidine deoxyribonucleotides de novo biosynthesis

Organism: Oryza barthii
Source: ObarthiiCyc enzyme list, placed on PMN pathways by enzyme name (computationally predicted pathway/genome database)

Identifier: PWY-7211
Pathway class: Pyrimidine Deoxyribonucleotide De Novo Biosynthesis
Sub-pathways: UTP and CTP de novo biosynthesis; UMP biosynthesis I; superpathway of pyrimidine ribonucleotides de novo biosynthesis; pyrimidine deoxyribonucleotides de novo biosynthesis I
Linked pathways: L-glutamine -> L-glutamine biosynthesis I; L-aspartate -> L-aspartate biosynthesis

Summary (from the reference record of this pathway):
General Background Pyrimidine and purine nucleoside triphosphates are the activated precursors of DNA and RNA. The pyrimidine deoxyribonucleoside triphosphate dCTP and dTTP are incorporated into DNA while the ribonucleoside triphosphates CTP and UTP are incorporated into RNA. In addition, their diphosphates form activated derivatives of other molecules, such as UDP-α-D-glucose, CMP-3-deoxy-β-D-manno-octulosonate and dTDP-α-D-fucopyranose, for use in biosynthesis of polysaccharides, glycoproteins and phospholipids [PMID 9576794, 12369616, 16024685, 16669783]. In addition to de novo biosynthesis, salvage pathways reutilize exogenous free bases and nucleosides and some of the resulting pyrimidine nucleotides can enter the de novo biosynthesis pathways (see pyrimidine ribonucleosides salvage I, pyrimidine nucleobases salvage I and pyrimidine deoxyribonucleosides salvage). The de novo biosynthetic pathways consume relatively large amounts of high energy phosphate and reducing power, and thus organisms prefer to use salvage pathways when possible. However, the de novo biosynthetic pathways are necessary when exogenous precursors are limiting. In order to conserve resources, the de novo pathways are regulated both by allosteric enzymes and at the gene expression level. These essential, evolutionarily conserved biosynthetic and salvage pathways are found in both prokaryotes and eukaryotes. The pyrimidine nucleotide de novo biosynthetic pathway derives in part from the central metabolic precursors oxaloacetate and D-ribose 5-phosphate. L-aspartate, a precursor of pyrimidine ribonucleotides, is derived from oxaloacetate, which is generated in the TCA cycle. About This Pathway This superpathway illustrates the universal do novo biosynthetic route for producing pyrimidine ribonucleotides (CDP and UDP), and the most common route in which these ribonucleotides are converted to the deoxyribonucleotides, including the DNA-specific thymine deoxyribonucleoside triphosphate dTTP. This pathway is universal, and is found in archaea, bacteria, fungi, plants and animals. Deoxyribonucleotides are synthesized by reduction of ribonucleotides at the C2' position, which in this pathway is catalyzed by the rate-limiting enzyme EC 1.17.4.1, ribonucleoside-diphosphate reductase. Since this enzyme, which plays a central role in DNA replication and repair, can only perform the reduction of nucleoside-diphosphates, the conversion of the product of de novo biosynthesis, UMP, to a deoxyuridine form requires phosphorylation to UDP followed by reduction to dUDP. Likewise, reduction of the first cytidine-nucleotide that is formed de novo, CTP, to a deoxycytidine form requires dephosphorylation to CDP followed by reduction to dCDP. Formation of the DNA-specific end product dTTP requires reductive methylation of dUMP to dTMP by 5,10-methylenetetrahydropteroyl mono-L-glutamate catalyzed by thymidylate synthase (EC 2.1.1.45). The enzyme only accepts the mono-phosphorylated form dUMP. Thus, the first deoxyuridine nucleotide that is formed, dUDP, needs to be converted to the monophosphate form. This is done in two steps - phosphorylation to dUTP, followed by the removal of a diphosphate group, resulting in dUMP. Once dTMP is formed, two phosphorylations follow to form dTTP. The first step is catalyzed by the highly specific thymidylate kinase, while the second step is catalyzed by the broad substrate range enzyme nucleoside diphosphate kinase. In organisms that contain the enzyme dCTP deaminase (EC 3.5.4.13"), a second route forms dUMP from dCDP. dCDP is phosphorylated to dCTP, followed by deamination to dUTP and hydrolysis to dUMP (see pyrimidine deoxyribonucleotides de novo biosynthesis II).

Steps:
[UMP biosynthesis I]
1. 2 ATP + L-glutamine + hydrogen carbonate + H2O => L-glutamate + carbamoyl phosphate + 2 ADP + phosphate + 2 H+ (EC 6.3.5.5; CARBPSYN-RXN)
   enzyme: carbamoyl phosphate synthetase, encoded by OBART01G20010, OBART02G29640
2. L-aspartate + carbamoyl phosphate => H+ + N-carbamoyl-L-aspartate + phosphate (EC 2.1.3.2; ASPCARBTRANS-RXN)
   enzyme: aspartate carbamoyltransferase, encoded by OBART08G07570
3. H+ + N-carbamoyl-L-aspartate => (S)-dihydroorotate + H2O (EC 3.5.2.3; DIHYDROOROT-RXN)
   enzyme: dihydroorotase, encoded by OBART01G30690
4. an electron-transfer quinone + (S)-dihydroorotate [in] => an electron-transfer quinol + orotate [in] (EC 1.3.5.2; DIHYDROOROTATE-DEHYDROGENASE-RXN; location: inner membrane (sensu Gram-negative Bacteria))
   enzyme: dihydroorotate dehydrogenase, encoded by OBART04G29520
5. 5-phospho-α-D-ribose 1-diphosphate + orotate => orotidine 5'-phosphate + diphosphate (EC 2.4.2.10; OROPRIBTRANS-RXN)
   enzyme: orotate phosphoribosyltransferase, encoded by OBART01G44000, OBART01G44020
6. orotidine 5'-phosphate + H+ => UMP + CO2 (EC 4.1.1.23; OROTPDECARB-RXN)
   enzyme: orotidine-5'-phosphate decarboxylase, encoded by OBART01G44000, OBART01G44020
[UTP and CTP de novo biosynthesis]
7. ATP + UMP => ADP + UDP (EC 2.7.4.22, 2.7.4.14; RXN-12002)
   enzyme: UMP kinase, encoded by OBART06G00610, OBART02G34640, OBART11G15360, OBART06G06500, OBART04G11540, OBART07G22790, OBART01G44960
8. ATP + UDP => ADP + UTP (EC 2.7.4.6; UDPKIN-RXN)
   no enzyme is linked to this step in the database
9. ATP + UTP + L-glutamine + H2O => 2 H+ + ADP + phosphate + CTP + L-glutamate (EC 6.3.4.2; CTPSYN-RXN)
   enzyme: CTP synthetase, encoded by OBART12G15490, OBART01G22800, OBART01G24970, OBART05G26360, OBART05G26530
[pyrimidine deoxyribonucleotides de novo biosynthesis I]
10. UDP + a reduced thioredoxin => dUDP + an oxidized thioredoxin + H2O (EC 1.17.4.1; UDPREDUCT-RXN)
   enzyme: ribonucleoside-diphosphate reductase, encoded by OBART02G36440, OBART06G04610, OBART06G09840
11. ATP + dUDP => ADP + dUTP (EC 2.7.4.6; DUDPKIN-RXN)
   no enzyme is linked to this step in the database
12. dUTP + H2O => H+ + dUMP + diphosphate (EC 3.6.1.23, 3.6.1.9; DUTP-PYROP-RXN)
   enzyme: dUTP diphosphatase, encoded by OBART03G28880
13. a 5,10-methylenetetrahydrofolate + dUMP => dTMP + a 7,8-dihydrofolate (EC 2.1.1.45; THYMIDYLATESYN-RXN)
   enzyme: thymidylate synthase, encoded by OBART11G13600, OBART12G10980
14. ATP + dTMP => ADP + dTDP (EC 2.7.4.12, 2.7.4.13, 2.7.4.9; DTMPKI-RXN)
   enzyme: dTMP kinase, encoded by OBART05G04180, OBART01G13840, OBART07G23740
15. ATP + dTDP => ADP + dTTP (EC 2.7.4.6; DTDPKIN-RXN)
   no enzyme is linked to this step in the database
16. H2O + CTP => H+ + phosphate + CDP (EC 3.6.1.15; RXN-12195)
   no enzyme is linked to this step in the database
17. CDP + a reduced thioredoxin => dCDP + an oxidized thioredoxin + H2O (EC 1.17.4.1; CDPREDUCT-RXN)
   enzyme: ribonucleoside-diphosphate reductase, encoded by OBART02G36440, OBART06G04610, OBART06G09840
18. ATP + dCDP => ADP + dCTP (EC 2.7.4.6; DCDPKIN-RXN)
   no enzyme is linked to this step in the database

Genes (28): OBART01G20010, OBART02G29640, OBART08G07570, OBART01G30690, OBART04G29520, OBART01G44000, OBART01G44020, OBART06G00610, OBART02G34640, OBART11G15360, OBART06G06500, OBART04G11540, OBART07G22790, OBART01G44960, OBART12G15490, OBART01G22800, OBART01G24970, OBART05G26360, OBART05G26530, OBART02G36440, OBART06G04610, OBART06G09840, OBART03G28880, OBART11G13600, OBART12G10980, OBART05G04180, OBART01G13840, OBART07G23740
